A KEGG organism pathway
Organism: Bufo gargarizans (Asiatic toad) (Eukaryotes > Animals > Amphibians > Anura)
Projected from a reference pathway through KEGG orthologs, so not all of it need apply to this organism.

[Reaction sequence 1]
(1) Propanoyl-CoA => (S)-Methylmalonyl-CoA. ATP + Propanoyl-CoA + HCO3- <=> ADP + Orthophosphate + (S)-Methylmalonyl-CoA (R01859, EC 6.4.1.3). Catalysed by propionyl-CoA carboxylase alpha subunit: PCCA (122932152); propionyl-CoA carboxylase beta subunit: PCCB (122934440).
(2) (S)-Methylmalonyl-CoA => (R)-Methylmalonyl-CoA. (R)-Methylmalonyl-CoA <=> (S)-Methylmalonyl-CoA (R02765, EC 5.1.99.1). Catalysed by methylmalonyl-CoA/ethylmalonyl-CoA epimerase: MCEE (122929672).
(3) (R)-Methylmalonyl-CoA <=> Succinyl-CoA (R00833, EC 5.4.99.2). Catalysed by methylmalonyl-CoA mutase: MMUT (122934241).

[Reaction sequence 2 (genes listed for only part of it)]
(1) D-Ribulose 1,5-bisphosphate => 2-Phosphoglycolate + 3-Phospho-D-glycerate. Reaction R03140. No gene is listed for this step.
(2) 2-Phosphoglycolate => Glycolate. 2-Phosphoglycolate + H2O <=> Glycolate + Orthophosphate (R01334, EC 3.1.3.18). Catalysed by phosphoglycolate phosphatase: PGP (122945604).
(3) Glycolate + Oxygen <=> Glyoxylate + Hydrogen peroxide (R00475, EC 1.1.3.15). Catalysed by (S)-2-hydroxy-acid oxidase: HAO2 (122922345), HAO1 (122935625).
(4) Hydrogen peroxide => Oxygen. 2 Hydrogen peroxide <=> Oxygen + 2 H2O (R00009, EC 1.11.1.6). Catalysed by catalase: 122920154, 122920322, 122920446, 122920683, 122921127.
(5) From the product of step 3: Glyoxylate + L-Glutamate => 2-Oxoglutarate + Glycine. Glycine + 2-Oxoglutarate <=> Glyoxylate + L-Glutamate (R00372, EC 2.6.1.44). Catalysed by alanine-glyoxylate transaminase / (R)-3-amino-2-methylpropionate-pyruvate transaminase: AGXT2 (122924887); alanine-glyoxylate transaminase / serine-glyoxylate transaminase / serine-pyruvate transaminase: AGXT (122934651).
* Alternative to step 5: Glyoxylate => Glycine. L-Alanine + Glyoxylate <=> Pyruvate + Glycine (R00369, EC 2.6.1.44). Catalysed by alanine-glyoxylate transaminase / (R)-3-amino-2-methylpropionate-pyruvate transaminase: AGXT2; alanine-glyoxylate transaminase / serine-glyoxylate transaminase / serine-pyruvate transaminase: AGXT.
(6) Glycine => L-Serine. 5,10-Methylenetetrahydrofolate + Glycine + H2O <=> Tetrahydrofolate + L-Serine (R00945, EC 2.1.2.1). Catalysed by glycine hydroxymethyltransferase: SHMT2 (122931100), 122945018, 122945176.
(7) L-Serine + Glyoxylate <=> Hydroxypyruvate + Glycine (R00588, EC 2.6.1.45). Catalysed by alanine-glyoxylate transaminase / serine-glyoxylate transaminase / serine-pyruvate transaminase: AGXT.
(8) Hydroxypyruvate => D-Glycerate. D-Glycerate + NAD+ <=> Hydroxypyruvate + NADH + H+ (R01388, EC 1.1.1.81). Catalysed by glyoxylate/hydroxypyruvate reductase: 122921023, 122931760. Alternatively: D-Glycerate + NADP+ <=> Hydroxypyruvate + NADPH + H+ (R01392, EC 1.1.1.79, 1.1.1.81). Catalysed by glyoxylate/hydroxypyruvate reductase: 122921023, 122931760.
(9) D-Glycerate => 3-Phospho-D-glycerate. Reaction R01514. No gene is listed for this step.
(10) From the product of step 7: Glycine => Ammonia. Glycine + Tetrahydrofolate + NAD+ <=> 5,10-Methylenetetrahydrofolate + Ammonia + CO2 + NADH + H+ (R01221, EC 1.4.1.27). Catalysed by glycine cleavage system P protein (glycine dehydrogenase): GLDC (122922085); dihydrolipoyl dehydrogenase: DLD (122927889); glycine cleavage system H protein: GCSH (122920604).

[Reaction sequence 3 (genes listed for only part of it)]
(1) Acetyl-CoA + Oxaloacetate <=> Citrate. Citrate + CoA <=> Acetyl-CoA + H2O + Oxaloacetate (R00351, EC 2.3.3.1). Catalysed by citrate synthase: CS (122931202).
(2) Citrate <=> cis-Aconitate. Citrate <=> cis-Aconitate + H2O (R01325, EC 4.2.1.3). Catalysed by aconitate hydratase: ACO1 (122921491), ACO2 (122943612).
(3) cis-Aconitate <=> Isocitrate. Isocitrate <=> cis-Aconitate + H2O (R01900, EC 4.2.1.3). Catalysed by aconitate hydratase: ACO1, ACO2.
(4) Isocitrate => Glyoxylate. Reaction R00479. No gene is listed for this step.
(5) Acetyl-CoA + Glyoxylate => (S)-Malate. Reaction R00472 or R00473 then R10612. No gene is listed for this step.
(6) (S)-Malate <=> Oxaloacetate. (S)-Malate + NAD+ <=> Oxaloacetate + NADH + H+ (R00342, EC 1.1.1.37). Catalysed by malate dehydrogenase: MDH1 (122933792); malate dehydrogenase: MDH2 (122931977).

[Further reactions]
* Acetyl-CoA => Acetoacetyl-CoA. 2 Acetyl-CoA <=> CoA + Acetoacetyl-CoA (R00238, EC 2.3.1.9). Catalysed by acetyl-CoA C-acetyltransferase: ACAT1 (122931107), ACAT2 (122934225).
* (2S)-Ethylmalonyl-CoA <=> (2R)-Ethylmalonyl-CoA (R09979, EC 5.1.99.1). Catalysed by methylmalonyl-CoA/ethylmalonyl-CoA epimerase: MCEE.
* Glycolate <=> Glyoxylate. Glycolate + NADP+ <=> Glyoxylate + NADPH + H+ (R00465, EC 1.1.1.79). Catalysed by glyoxylate/hydroxypyruvate reductase: 122921023, 122931760.
* L-Glutamate => L-Glutamine. ATP + L-Glutamate + Ammonia <=> ADP + Orthophosphate + L-Glutamine (R00253, EC 6.3.1.2). Catalysed by glutamine synthetase: 122929651, GLUL (122943095), 122946342.
* Hydroxypyruvate <=> 2-Hydroxy-3-oxopropanoate (R01394, EC 5.3.1.22). Catalysed by hydroxypyruvate isomerase: HYI (122943704).
* Acetate => Acetyl-CoA. ATP + Acetate + CoA <=> AMP + Diphosphate + Acetyl-CoA (R00235, EC 6.2.1.1). Catalysed by acetyl-CoA synthetase: 122934184, 122938510, ACSS2 (122940549).
* 4-Hydroxy-2-oxoglutarate <=> Pyruvate + Glyoxylate (R00470, EC 4.1.3.16). Catalysed by 4-hydroxy-2-oxoglutarate aldolase: 122941075, 122942538.

This pathway is Glyoxylate and dicarboxylate metabolism - Bufo gargarizans (Asiatic toad).
KEGG pathway bgar00630
Class: Metabolism > Carbohydrate metabolism

[Modules complete in this genome]
* Propanoyl-CoA metabolism, propanoyl-CoA => succinyl-CoA (M00741)
